Organism: Isoptericola jiangsuensis. Proteins placed by automatic annotation (unreviewed entries).

Other members. Genes: efp (ATJ88_1944, A0A2A9EYE1)

Pathway: polypeptide chain elongation (protein biosynthesis) in Isoptericola jiangsuensis.
